Organism: Aureimonas ureilytica. Proteins placed by automatic annotation (unreviewed entries).

Sub-pathway: AMP from IMP
Step 1 of 2: adenylosuccinate synthase (EC 6.3.4.4). Genes: purA (NS365_13545, A0A175R9P4)
  IMP + L-aspartate + GTP = N(6)-(1,2-dicarboxyethyl)-AMP + GDP + phosphate + 2 H(+) [RHEA:15753]
Step 2 of 2: adenylosuccinate lyase (EC 4.3.2.2). Genes: NS365_21390 (A0A175RFV4)
  N(6)-(1,2-dicarboxyethyl)-AMP = fumarate + AMP [RHEA:16853]
  (2S)-2-[5-amino-1-(5-phospho-beta-D-ribosyl)imidazole-4-carboxamido]succinate = 5-amino-1-(5-phospho-beta-D-ribosyl)imidazole-4-carboxamide + fumarate [RHEA:23920]

Pathway: AMP biosynthesis via de novo pathway (purine metabolism) in Aureimonas ureilytica.
